Phosphatidylethanolamine biosynthesis in Cladophialophora carrionii

Class: Phospholipid metabolism. Proteins placed by automatic annotation (unreviewed entries).

Sub-pathway: phosphatidylethanolamine from CDP-diacylglycerol
Step 1 of 2: CDP-diacylglycerol--serine O-phosphatidyltransferase (EC 2.7.8.8). Genes: pps1 (CLCR_00122, A0A1C1C6G2)
  a CDP-1,2-diacyl-sn-glycerol + L-serine = a 1,2-diacyl-sn-glycero-3-phospho-L-serine + CMP + H(+) [RHEA:16913]
Step 2 of 2: phosphatidylserine decarboxylase (EC 4.1.1.65). Genes: psd3 (CLCR_01792, A0A1C1CDK4), PSD1 (CLCR_06958, A0A1C1CPA4)
  a 1,2-diacyl-sn-glycero-3-phospho-L-serine + H(+) = a 1,2-diacyl-sn-glycero-3-phosphoethanolamine + CO2 [RHEA:20828]

Not placed at a step:
Other members. Genes: PCYT2 (CLCR_08595, A0A1C1CTM7), CLCR_00772 (A0A1C1D197)
